Tryptophan metabolism - Moraxella bovoculi
KEGG pathway mbl00380
Organism: Moraxella bovoculi (Prokaryotes > Bacteria > other Gammaproteobacteria > Moraxella)
Projected from a reference pathway through KEGG orthologs, so not all of it need apply to this organism.
Class: Metabolism > Amino acid metabolism

## Reactions
  3-Hydroxyanthranilate => Cinnavalininate. 2 3-Hydroxyanthranilate + 4 Oxygen <=> Cinnavalininate + 2 Superoxide + 2 Hydrogen peroxide + 2 H+ (R02670, EC 1.11.1.6). Catalysed by catalase: AAX09_07870.
  2-Oxoadipate => Glutaryl-CoA. 2-Oxoadipate + CoA + NAD+ <=> Glutaryl-CoA + CO2 + NADH + H+ (R01933, EC 1.2.1.-). Catalysed by dihydrolipoyl dehydrogenase: AAX09_00365; 2-oxoglutarate dehydrogenase E2 component (dihydrolipoamide succinyltransferase): AAX09_00360.
  Glutaryl-CoA => Crotonoyl-CoA. Glutaryl-CoA + Electron-transferring flavoprotein <=> Crotonoyl-CoA + Reduced electron-transferring flavoprotein + CO2 (R02488, EC 1.3.8.6). Catalysed by glutaryl-CoA dehydrogenase: AAX09_09665.
  Crotonoyl-CoA => (S)-3-Hydroxybutanoyl-CoA. (S)-3-Hydroxybutanoyl-CoA <=> Crotonoyl-CoA + H2O (R03026, EC 4.2.1.17). Catalysed by 3-hydroxyacyl-CoA dehydrogenase / enoyl-CoA hydratase / 3-hydroxybutyryl-CoA epimerase / enoyl-CoA isomerase: fadB (AAX09_00425).
  (S)-3-Hydroxybutanoyl-CoA => Acetoacetyl-CoA. (S)-3-Hydroxybutanoyl-CoA + NAD+ <=> Acetoacetyl-CoA + NADH + H+ (R01975, EC 1.1.1.35). Catalysed by 3-hydroxyacyl-CoA dehydrogenase / enoyl-CoA hydratase / 3-hydroxybutyryl-CoA epimerase / enoyl-CoA isomerase: fadB.
  Acetoacetyl-CoA => Acetyl-CoA. 2 Acetyl-CoA <=> CoA + Acetoacetyl-CoA (R00238, EC 2.3.1.9). Catalysed by acetyl-CoA C-acetyltransferase: AAX09_09235, AAX09_03255.
